One subsystem of AGORA2 uncultured Ruminococcus sp ERR1022403, a genome-scale metabolic model of uncultured Ruminococcus sp ERR1022403, version 2.01: 19 reactions and 44 genes.

1. Adenosylhomocysteinase, EC 3.3.1.1
   S-Adenosyl-L-homocysteine + H2O <-> Adenosine + L-homocysteine  (cytosol)
   Genes: uncultured_Ruminococcus_sp_ERR1022403.RAST.CDS.2294

2. O-Acetyl-L-homoserine acetate-lyase, EC 2.5.1.49
   O-Acetyl-L-homoserine + Reduced thioredoxin + thiosulfate(2-) <-> Acetate + H+ + L-homocysteine + Sulfite + Oxidized thioredoxin  (cytosol)
   Genes: uncultured_Ruminococcus_sp_ERR1022403.RAST.CDS.4878 or uncultured_Ruminococcus_sp_ERR1022403.RAST.CDS.1812 or uncultured_Ruminococcus_sp_ERR1022403.RAST.CDS.3811

3. cysteine synthase (Thiosulfate), EC 2.5.1.47
   O-Acetyl-L-serine + Reduced thioredoxin + thiosulfate(2-) <-> Acetate + L-cysteine + H+ + Sulfite + Oxidized thioredoxin  (cytosol)
   Genes: uncultured_Ruminococcus_sp_ERR1022403.RAST.CDS.4780 or uncultured_Ruminococcus_sp_ERR1022403.RAST.CDS.3488

4. Cysteine Transaminase, EC 2.6.1.1, 2.6.1.3
   2-Oxoglutarate + L-cysteine <-> L-glutamate + 3-mercaptopyruvate  (cytosol)
   Genes: uncultured_Ruminococcus_sp_ERR1022403.RAST.CDS.1340 or uncultured_Ruminococcus_sp_ERR1022403.RAST.CDS.1658 or uncultured_Ruminococcus_sp_ERR1022403.RAST.CDS.3408 or uncultured_Ruminococcus_sp_ERR1022403.RAST.CDS.5013 or uncultured_Ruminococcus_sp_ERR1022403.RAST.CDS.2183 or uncultured_Ruminococcus_sp_ERR1022403.RAST.CDS.3850 or uncultured_Ruminococcus_sp_ERR1022403.RAST.CDS.4831 or uncultured_Ruminococcus_sp_ERR1022403.RAST.CDS.5291 or uncultured_Ruminococcus_sp_ERR1022403.RAST.CDS.3054 or uncultured_Ruminococcus_sp_ERR1022403.RAST.CDS.4817 or uncultured_Ruminococcus_sp_ERR1022403.RAST.CDS.5102 or uncultured_Ruminococcus_sp_ERR1022403.RAST.CDS.1923 or uncultured_Ruminococcus_sp_ERR1022403.RAST.CDS.4767

5. O-Acetyl-L-homoserine succinate-lyase (adding cysteine), EC 2.5.1.48
   O-Acetyl-L-homoserine + L-cysteine -> Acetate + L-cystathionine + H+  (cytosol)
   Genes: uncultured_Ruminococcus_sp_ERR1022403.RAST.CDS.1546

6. O-succinylhomoserine lyase (L-cysteine), EC 2.5.1.48
   L-cysteine + O-Succinyl-L-homoserine -> L-cystathionine + H+ + Succinate  (cytosol)
   Genes: (uncultured_Ruminococcus_sp_ERR1022403.RAST.CDS.1812 or uncultured_Ruminococcus_sp_ERR1022403.RAST.CDS.4878 or uncultured_Ruminococcus_sp_ERR1022403.RAST.CDS.3811) or uncultured_Ruminococcus_sp_ERR1022403.RAST.CDS.1546

7. 5-MethyltetrahydrofolateL-homocysteine S-methyltransferase, EC 2.1.1.13
   5-Methyltetrahydrofolate + L-homocysteine <-> H+ + L-methionine + 5,6,7,8-Tetrahydrofolate  (cytosol)
   Genes: (uncultured_Ruminococcus_sp_ERR1022403.RAST.CDS.2240 or uncultured_Ruminococcus_sp_ERR1022403.RAST.CDS.468) or uncultured_Ruminococcus_sp_ERR1022403.RAST.CDS.469

8. Methionine Adenosyltransferase, EC 2.5.1.6
   ATP + H2O + L-methionine -> S-Adenosyl-L-methionine + phosphate + Diphosphate  (cytosol)
   Genes: uncultured_Ruminococcus_sp_ERR1022403.RAST.CDS.53 or uncultured_Ruminococcus_sp_ERR1022403.RAST.CDS.1753 or uncultured_Ruminococcus_sp_ERR1022403.RAST.CDS.2276

9. methionine g lyase, EC 4.4.1.11
   H2O + L-methionine -> 2-Oxobutanoate + Methanethiol + Ammonium  (cytosol)
   Genes: uncultured_Ruminococcus_sp_ERR1022403.RAST.CDS.3422

10. S-adenosylhomocysteine nucleosidase reversible, EC 3.2.2.9
   S-Adenosyl-L-homocysteine + H2O <-> Adenine + S-Ribosyl-L-homocysteine  (cytosol)
   Genes: uncultured_Ruminococcus_sp_ERR1022403.RAST.CDS.5754 or uncultured_Ruminococcus_sp_ERR1022403.RAST.CDS.1724 or uncultured_Ruminococcus_sp_ERR1022403.RAST.CDS.5760

11. S-ribosylhomocysteine cleavage enzyme, EC 4.4.1.21
   S-Ribosyl-L-homocysteine -> 4,5-dihydroxy-2,3-pentanedione + L-homocysteine  (cytosol)
   Genes: uncultured_Ruminococcus_sp_ERR1022403.RAST.CDS.3974

12. O-acetylhomoserine (thiol)-lyase, EC 2.5.1.49
   O-Acetyl-L-homoserine + Hydrogen sulfide -> Acetate + H+ + L-homocysteine  (cytosol)
   Genes: uncultured_Ruminococcus_sp_ERR1022403.RAST.CDS.3811 or uncultured_Ruminococcus_sp_ERR1022403.RAST.CDS.1812 or uncultured_Ruminococcus_sp_ERR1022403.RAST.CDS.4878

13. homoserine O-succinyltransferase, EC 2.3.1.46
   L-homoserine + Succinyl-CoA -> CoA + O-Succinyl-L-homoserine  (cytosol)
   Genes: uncultured_Ruminococcus_sp_ERR1022403.RAST.CDS.3812 or uncultured_Ruminococcus_sp_ERR1022403.RAST.CDS.4829

14. O-succinylhomoserine lyase (H2S), irreversible, EC 4.2.99.9
   Hydrogen sulfide + O-Succinyl-L-homoserine -> H+ + L-homocysteine + Succinate  (cytosol)
   Genes: (uncultured_Ruminococcus_sp_ERR1022403.RAST.CDS.1812 or uncultured_Ruminococcus_sp_ERR1022403.RAST.CDS.4878 or uncultured_Ruminococcus_sp_ERR1022403.RAST.CDS.3811) or uncultured_Ruminococcus_sp_ERR1022403.RAST.CDS.1546

15. O-succinylhomoserine lyase (elimination)
   H2O + O-Succinyl-L-homoserine -> 2-Oxobutanoate + H+ + Ammonium + Succinate  (cytosol)
   Genes: uncultured_Ruminococcus_sp_ERR1022403.RAST.CDS.1546

16. RE3009C
   Phosphoadenosine phosphosulfate + Reduced thioredoxin -> 2 H+ + adenosine 3,5-bismonophosphate(4-) + Sulfite + Oxidized thioredoxin  (cytosol)
   Genes: uncultured_Ruminococcus_sp_ERR1022403.RAST.CDS.4335 or uncultured_Ruminococcus_sp_ERR1022403.RAST.CDS.5007 or uncultured_Ruminococcus_sp_ERR1022403.RAST.CDS.4351

17. Serine acetyltransferase (EC 2.3.1.30)
   Acetyl-CoA + L-serine -> O-Acetyl-L-serine + CoA  (cytosol)
   Genes: uncultured_Ruminococcus_sp_ERR1022403.RAST.CDS.3487 or uncultured_Ruminococcus_sp_ERR1022403.RAST.CDS.4799

18. cysteine synthase, EC 2.5.1.47
   O-Acetyl-L-serine + Hydrogen sulfide -> Acetate + L-cysteine + H+  (cytosol)
   Genes: uncultured_Ruminococcus_sp_ERR1022403.RAST.CDS.4780 or uncultured_Ruminococcus_sp_ERR1022403.RAST.CDS.3488

19. L-Serine Ammonia-Lyase Ec:4.3.1.17
   L-serine -> Ammonium + Pyruvate  (cytosol)
   Genes: (uncultured_Ruminococcus_sp_ERR1022403.RAST.CDS.2986 or uncultured_Ruminococcus_sp_ERR1022403.RAST.CDS.5810) or ((uncultured_Ruminococcus_sp_ERR1022403.RAST.CDS.459 or uncultured_Ruminococcus_sp_ERR1022403.RAST.CDS.883) and (uncultured_Ruminococcus_sp_ERR1022403.RAST.CDS.882 or uncultured_Ruminococcus_sp_ERR1022403.RAST.CDS.460))

Genes: uncultured_Ruminococcus_sp_ERR1022403.RAST.CDS.2294, uncultured_Ruminococcus_sp_ERR1022403.RAST.CDS.5754, uncultured_Ruminococcus_sp_ERR1022403.RAST.CDS.1724, uncultured_Ruminococcus_sp_ERR1022403.RAST.CDS.5760, uncultured_Ruminococcus_sp_ERR1022403.RAST.CDS.3811, uncultured_Ruminococcus_sp_ERR1022403.RAST.CDS.1812, uncultured_Ruminococcus_sp_ERR1022403.RAST.CDS.4878, uncultured_Ruminococcus_sp_ERR1022403.RAST.CDS.4780, uncultured_Ruminococcus_sp_ERR1022403.RAST.CDS.3488, uncultured_Ruminococcus_sp_ERR1022403.RAST.CDS.1340, uncultured_Ruminococcus_sp_ERR1022403.RAST.CDS.1658, uncultured_Ruminococcus_sp_ERR1022403.RAST.CDS.3408, uncultured_Ruminococcus_sp_ERR1022403.RAST.CDS.5013, uncultured_Ruminococcus_sp_ERR1022403.RAST.CDS.2183, uncultured_Ruminococcus_sp_ERR1022403.RAST.CDS.3850, uncultured_Ruminococcus_sp_ERR1022403.RAST.CDS.4831, uncultured_Ruminococcus_sp_ERR1022403.RAST.CDS.5291, uncultured_Ruminococcus_sp_ERR1022403.RAST.CDS.3054, uncultured_Ruminococcus_sp_ERR1022403.RAST.CDS.4817, uncultured_Ruminococcus_sp_ERR1022403.RAST.CDS.5102, uncultured_Ruminococcus_sp_ERR1022403.RAST.CDS.1923, uncultured_Ruminococcus_sp_ERR1022403.RAST.CDS.4767, uncultured_Ruminococcus_sp_ERR1022403.RAST.CDS.3812, uncultured_Ruminococcus_sp_ERR1022403.RAST.CDS.4829, uncultured_Ruminococcus_sp_ERR1022403.RAST.CDS.53, uncultured_Ruminococcus_sp_ERR1022403.RAST.CDS.1753, uncultured_Ruminococcus_sp_ERR1022403.RAST.CDS.2276, uncultured_Ruminococcus_sp_ERR1022403.RAST.CDS.1546, uncultured_Ruminococcus_sp_ERR1022403.RAST.CDS.3422, uncultured_Ruminococcus_sp_ERR1022403.RAST.CDS.2240, uncultured_Ruminococcus_sp_ERR1022403.RAST.CDS.468, uncultured_Ruminococcus_sp_ERR1022403.RAST.CDS.469, uncultured_Ruminococcus_sp_ERR1022403.RAST.CDS.4335, uncultured_Ruminococcus_sp_ERR1022403.RAST.CDS.5007, uncultured_Ruminococcus_sp_ERR1022403.RAST.CDS.4351, uncultured_Ruminococcus_sp_ERR1022403.RAST.CDS.3974, uncultured_Ruminococcus_sp_ERR1022403.RAST.CDS.3487, uncultured_Ruminococcus_sp_ERR1022403.RAST.CDS.4799, uncultured_Ruminococcus_sp_ERR1022403.RAST.CDS.2986, uncultured_Ruminococcus_sp_ERR1022403.RAST.CDS.5810, uncultured_Ruminococcus_sp_ERR1022403.RAST.CDS.459, uncultured_Ruminococcus_sp_ERR1022403.RAST.CDS.883, uncultured_Ruminococcus_sp_ERR1022403.RAST.CDS.882, uncultured_Ruminococcus_sp_ERR1022403.RAST.CDS.460

Subsystem: Methionine and cysteine metabolism